Pathway: Styrene degradation - Mycobacterium marinum M
KEGG pathway mmi00643
Organism: Mycobacterium marinum M (Prokaryotes > Bacteria > Actinomycetota > Mycobacterium)
The steps and any description are KEGG's general ones. This genome's genes are matched to them by orthology.
Class: Metabolism > Xenobiotics biodegradation and metabolism

## Reactions
  Homogentisate => 4-Maleylacetoacetate. Homogentisate + Oxygen <=> 4-Maleylacetoacetate (R02519, EC 1.13.11.5). Catalysed by homogentisate 1,2-dioxygenase: MMAR_1496.
  Acrylamide => Acrylic acid. Acrylic acid + Ammonia <=> Acrylamide + H2O (R05551, EC 3.5.1.4). Catalysed by amidase: gatA_1 (MMAR_0937), amiD (MMAR_0984), amiC (MMAR_1821), MMAR_2765, amiC_1 (MMAR_3565), amiA2 (MMAR_3673), amiB2 (MMAR_4176), amiC_2 (MMAR_4954).
  2-Phenylacetamide => Phenylacetic acid. 2-Phenylacetamide + H2O <=> Phenylacetic acid + Ammonia (R02540, EC 3.5.1.4). Catalysed by amidase: gatA_1, amiD, amiC, MMAR_2765, amiC_1, amiA2, amiB2, amiC_2.
